Organism: Hyphobacterium CCMP332, genome GCF_014323565.1 (Alphaproteobacteria); 3 of 6 orthologous groups of one pathway present.

- PpsA, Phosphoenolpyruvate synthase/pyruvate phosphate dikinase (COG0574; EC 2.7.9.1;EC 2.7.9.2): HXX25_RS07845 (WP_233346597.1, 890 aa)
- PckA, Phosphoenolpyruvate carboxykinase, ATP-dependent (COG1866; EC 4.1.1.49): HXX25_RS03360 (WP_187167107.1, 540 aa)
- SuhB, Archaeal fructose-1,6-bisphosphatase (COG0483; EC 3.1.3.11): HXX25_RS00030 (WP_187166389.1, 263 aa), HXX25_RS09700 (WP_187165724.1, 264 aa)
Not found in this genome: PckG (COG1274), Fbp (COG0158), FbpC (COG3855)

Pathway or system: Gluconeogenesis.
